One subsystem of 698960.3 (emmamglass/bacterialvaginosis_interactions), a genome-scale metabolic model of Gardnerella greenwoodii 00703Dmash: 3 reactions and 3 genes.
The model file names no subsystems; reactions are grouped by the subsystem or pathway that their identifiers have in BiGG, VMH, KEGG or MetaCyc, so a group may be only a fragment of its pathway.
The model names genes by KEGG entries, such as gva:HMPREF0424_1276. These are probably homologs, not this organism's own genes.

1. 1D-myo-inositol-3-phosphate lyase (isomerizing), EC 5.5.1.4
   6-O-phosphonato-alpha-D-glucopyranose -> Inositol 3-phosphate  (cytosol)
   Genes: gva:HMPREF0424_1276

2. Myo-Inositol-1(Or 4)-Monophosphatase, EC 3.1.3.25
   Inositol 3-phosphate + H2O -> Phosphate + L-Inositol  (cytosol)
   Genes: gva:HMPREF0424_0896

3. Hexokinase, EC 2.7.1.1, 2.7.1.2
   ATP + D-Glucose <-> D-glucose-6-phosphate + ADP + H+  (cytosol)
   Genes: gvh:HMPREF9231_0053

Genes: gva:HMPREF0424_0896, gva:HMPREF0424_1276, gvh:HMPREF9231_0053

Subsystem: Streptomycin biosynthesis